Mureine biosynthesis in Halalkalibacter krulwichiae AM31D

Genome GCF_002109385.1 (Bacilli); 10 of 11 orthologous groups present.

- MurA, UDP-N-acetylglucosamine enolpyruvyl transferase (COG0766; EC 2.5.1.7): BkAM31D_RS22390 (WP_066154862.1, 439 aa), BkAM31D_RS22630 (WP_066154984.1, 427 aa)
  phosphoenolpyruvate + UDP-N-acetyl-alpha-D-glucosamine = UDP-N-acetyl-3-O-(1-carboxyvinyl)-alpha-D-glucosamine + phosphate
- MurB, UDP-N-acetylmuramate dehydrogenase (COG0812; 1.3.1.98): BkAM31D_RS13960 (WP_066150460.1, 304 aa)
  UDP-N-acetyl-alpha-D-muramate + NADP(+) = UDP-N-acetyl-3-O-(1-carboxyvinyl)-alpha-D-glucosamine + NADPH + H(+)
- MurC, UDP-N-acetylmuramate-alanine ligase (COG0773; EC 6.3.2.8): BkAM31D_RS17410 (WP_066153588.1, 432 aa)
  UDP-N-acetyl-alpha-D-muramate + L-alanine + ATP = UDP-N-acetyl-alpha-D-muramoyl-L-alanine + ADP + phosphate + H(+)
- MurE, UDP-N-acetylmuramyl tripeptide synthase (COG0769; EC 6.3.2.13): BkAM31D_RS12765 (WP_066149834.1, 479 aa), BkAM31D_RS13985 (WP_066150473.1, 484 aa)
  UDP-N-acetyl-alpha-D-muramoyl-L-alanyl-D-glutamate + meso-2,6-diaminopimelate + ATP = UDP-N-acetyl-alpha-D-muramoyl-L-alanyl-gamma-D-glutamyl-meso-2,6-diaminopimelate + ADP + phosphate + H(+)
- MurF, UDP-N-acetylmuramyl pentapeptide synthase (COG0770; EC 6.3.2.10): BkAM31D_RS01610 (WP_066158617.1, 456 aa)
  UDP-N-acetyl-alpha-D-muramoyl-L-alanyl-gamma-D-glutamyl-L-lysine + D-alanyl-D-alanine + ATP = UDP-N-acetyl-alpha-D-muramoyl-L-alanyl-gamma-D-glutamyl-L-lysyl-D-alanyl-D-alanine + ADP + phosphate + H(+)
- Rfe, UDP-N-acetylmuramyl pentapeptide phosphotransferase/UDP-N-acetylglucosamine-1-phosphate transferase (COG0472; EC 2.7.8.13): BkAM31D_RS13980 (WP_066151117.1, 324 aa), BkAM31D_RS19640 (WP_257391602.1, 360 aa)
  UDP-N-acetyl-alpha-D-muramoyl-L-alanyl-gamma-D-glutamyl-L-lysyl-D-alanyl-D-alanine + di-trans,octa-cis-undecaprenyl phosphate = Mur2Ac(oyl-L-Ala-gamma-D-Glu-L-Lys-D-Ala-D-Ala)-di-trans,octa-cis-undecaprenyl diphosphate + UMP
- MurG, UDP-N-acetylglucosamine:LPS N-acetylglucosamine transferase (COG0707; EC 2.4.1.227): BkAM31D_RS13965 (WP_066150463.1, 365 aa), BkAM31D_RS15990 (WP_085449810.1, 308 aa)
  Mur2Ac(oyl-L-Ala-gamma-D-Glu-L-Lys-D-Ala-D-Ala)-di-trans,octa-cis-undecaprenyl diphosphate + UDP-N-acetyl-alpha-D-glucosamine = beta-D-GlcNAc-(1->4)-Mur2Ac(oyl-L-Ala-gamma-D-Glu-L-Lys-D-Ala-D-Ala)-di-trans,octa-cis-undecaprenyl diphosphate + UDP + H(+)
- MurI, Glutamate racemase (COG0796; EC 5.1.1.3): BkAM31D_RS16845 (WP_066153255.1, 269 aa)
  L-glutamate = D-glutamate
- DdlA, D-alanine-D-alanine ligase (COG1181; EC 6.3.2.4): BkAM31D_RS01605 (WP_066158615.1, 362 aa), BkAM31D_RS19680 (WP_066158235.1, 539 aa), BkAM31D_RS19685 (WP_066158238.1, 538 aa), BkAM31D_RS19690 (WP_066158240.1, 545 aa), BkAM31D_RS19745 (WP_066158260.1, 528 aa), BkAM31D_RS21265 (WP_066160211.1, 772 aa)
  2 D-alanine + ATP = D-alanyl-D-alanine + ADP + phosphate + H(+)
- Alr, Alanine racemase (COG0787; EC 5.1.1.1): BkAM31D_RS01225 (WP_066159446.1, 377 aa), BkAM31D_RS23020 (WP_066155188.1, 382 aa)
  L-alanine = D-alanine
Not found in this genome: MurD (COG0771)
